# Protein homeostasis > proteolysis > serine-type peptidase activities > chloroplast Clp-type protease complex > proteolytic core component ClpP1/3-6

Organism: Cardamine hirsuta
Source: MapMan bin assignment (PLAZA 5.0)

Genes assigned to this bin (5):
- CARHR001870
- CARHR012060
- CARHR058720
- CARHR176680
- CARHR282180

Identifier: 19.4.2.9.1
Parent bin: Protein homeostasis > proteolysis > serine-type peptidase activities > chloroplast Clp-type protease complex
